AGORA2 Ruthenibacterium lactatiformans 585 1: Tyrosine metabolism
Organism: Ruthenibacterium lactatiformans 585 1
3 reactions and 6 genes.

1. prephenate dehydrogenase (PPND), EC 1.3.1.12
   Nicotinamide adenine dinucleotide + Prephenate -> 3-(4-hydroxyphenyl)pyruvate + Carbon dioxide + Nicotinamide adenine dinucleotide - reduced  (cytosol)
   Genes: TQ39_RS08265

2. Tyrosine Transaminase (TYRTA), EC 2.6.1.1, 2.6.1.5, 2.6.1.57, 2.6.1.9
   2-Oxoglutarate + L-tyrosine <-> 3-(4-hydroxyphenyl)pyruvate + L-glutamate  (cytosol)
   Genes: (TQ39_RS08320 or TQ39_RS00820 or TQ39_RS16530 or TQ39_RS04580) or (hisC and unknown gene)

3. PrephenateNADP+ oxidoreductase(decarboxylating) (PPND2), EC 1.3.1.13
   Nicotinamide adenine dinucleotide phosphate + Prephenate -> 3-(4-hydroxyphenyl)pyruvate + Carbon dioxide + Nicotinamide adenine dinucleotide phosphate - reduced  (cytosol)
   Genes: TQ39_RS08265